Organism: Homo sapiens

Components:
- DTD1 (D-aminoacyl-tRNA deacylase 1, UniProt Q8TEA8)
- FAM89A (Protein FAM89A, UniProt Q96GI7)
- POLK (DNA polymerase kappa, UniProt Q9UBT6)

hu.MAP: huMAP3_09495.1
Evidence: machine learning method evidence used in automatic assertion (ECO:0008004)

Complex: Predicted complex DTD1-FAM89A-POLK
Complex Portal accession: CPX-12128